# Riboflavin metabolism - Fragaria vesca (woodland strawberry)
KEGG pathway fve00740
Organism: Fragaria vesca (woodland strawberry) (Eukaryotes > Plants > Eudicots > Rose family)
The steps and any description are KEGG's general ones. This genome's genes are matched to them by orthology.
Class: Metabolism > Metabolism of cofactors and vitamins

Riboflavin biosynthesis, plants and bacteria, GTP => riboflavin/FMN/FAD (module M00125, complete in this genome)
(1) GTP => 2,5-Diamino-6-(5-phospho-D-ribosylamino)pyrimidin-4(3H)-one. GTP + 4 H2O <=> Formate + 2,5-Diamino-6-(5-phospho-D-ribosylamino)pyrimidin-4(3H)-one + 2 Orthophosphate (R00425, EC 3.5.4.25). Catalysed by 3,4-dihydroxy 2-butanone 4-phosphate synthase / GTP cyclohydrolase II: 101309087, 101302441.
(2) 2,5-Diamino-6-(5-phospho-D-ribosylamino)pyrimidin-4(3H)-one => 5-Amino-6-(5'-phosphoribosylamino)uracil. 2,5-Diamino-6-(5-phospho-D-ribosylamino)pyrimidin-4(3H)-one + H2O <=> 5-Amino-6-(5'-phosphoribosylamino)uracil + Ammonia (R03459, EC 3.5.4.26). Catalysed by diaminohydroxyphosphoribosylaminopyrimidine deaminase / 5-amino-6-(5-phosphoribosylamino)uracil reductase: 101308200, 101296216, 101312864.
(3) 5-Amino-6-(5'-phosphoribosylamino)uracil => 5-Amino-6-(5'-phospho-D-ribitylamino)uracil. 5-Amino-6-(5'-phospho-D-ribitylamino)uracil + NADP+ <=> 5-Amino-6-(5'-phosphoribosylamino)uracil + NADPH + H+ (R03458, EC 1.1.1.193). Catalysed by diaminohydroxyphosphoribosylaminopyrimidine deaminase / 5-amino-6-(5-phosphoribosylamino)uracil reductase: 101308200, 101296216, 101312864.
(4) 5-Amino-6-(5'-phospho-D-ribitylamino)uracil => 5-Amino-6-(1-D-ribitylamino)uracil. 5-Amino-6-(5'-phospho-D-ribitylamino)uracil + H2O <=> 5-Amino-6-(1-D-ribitylamino)uracil + Orthophosphate (R07280, EC 3.1.3.104). Catalysed by FMN hydrolase / 5-amino-6-(5-phospho-D-ribitylamino)uracil phosphatase: 101309745; 5-amino-6-(5-phospho-D-ribitylamino)uracil phosphatase: 101304671.
(5) New starting compound: D-Ribulose 5-phosphate => L-3,4-Dihydroxybutan-2-one 4-phosphate. D-Ribulose 5-phosphate <=> L-3,4-Dihydroxybutan-2-one 4-phosphate + Formate (R07281, EC 4.1.99.12). Catalysed by 3,4-dihydroxy 2-butanone 4-phosphate synthase / GTP cyclohydrolase II: 101309087, 101302441.
(6) 5-Amino-6-(1-D-ribitylamino)uracil + L-3,4-Dihydroxybutan-2-one 4-phosphate => 6,7-Dimethyl-8-(D-ribityl)lumazine. 5-Amino-6-(1-D-ribitylamino)uracil + L-3,4-Dihydroxybutan-2-one 4-phosphate <=> 6,7-Dimethyl-8-(D-ribityl)lumazine + 2 H2O + Orthophosphate (R04457, EC 2.5.1.78). Catalysed by 6,7-dimethyl-8-ribityllumazine synthase: 101305710, 101306078.
(7) 6,7-Dimethyl-8-(D-ribityl)lumazine => Riboflavin. 2 6,7-Dimethyl-8-(D-ribityl)lumazine <=> Riboflavin + 5-Amino-6-(1-D-ribitylamino)uracil (R00066, EC 2.5.1.9). Catalysed by riboflavin synthase: 101292712.
(8) Riboflavin => FMN. ATP + Riboflavin <=> ADP + FMN (R00549, EC 2.7.1.26). Catalysed by riboflavin kinase / FMN hydrolase: 101293663, 101298052.
(9) FMN => FAD. ATP + FMN <=> Diphosphate + FAD (R00161, EC 2.7.7.2). Catalysed by FAD synthetase: 101309924.

Further reactions
  FMN => Riboflavin. FMN + H2O <=> Riboflavin + Orthophosphate (R00548, EC 3.1.3.102, 3.1.3.2). Catalysed by tartrate-resistant acid phosphatase type 5: 101308861, 101298799, 101298018, 101308566, 101298312; FMN hydrolase / 5-amino-6-(5-phospho-D-ribitylamino)uracil phosphatase: 101309745; riboflavin kinase / FMN hydrolase: 101293663, 101298052.
  FAD => FMN. FAD + H2O <=> AMP + FMN (R00160, EC 3.6.1.18, 3.6.1.9). Catalysed by ectonucleotide pyrophosphatase/phosphodiesterase family member 1/3: 101293423; ADP-ribose/FAD diphosphatase: 101313330.
  Prenol => Dimethylallyl phosphate. Prenol + ATP <=> Dimethylallyl phosphate + ADP (R12897, EC 2.7.1.-). Catalysed by hydroxyethylthiazole kinase: 101311282.

Compounds on the reference map, across all species
FAD; GTP; FMN; D-Ribulose 5-phosphate; Dimethylallyl diphosphate; Riboflavin; Ribitol; Reduced riboflavin; 5-Amino-6-(5'-phosphoribosylamino)uracil; 2,5-Diamino-6-(5-phospho-D-ribosylamino)pyrimidin-4(3H)-one; FADH2; Prenol; Lumichrome; Reduced FMN; Dimethylbenzimidazole; 6,7-Dimethyl-8-(D-ribityl)lumazine; 5-Amino-6-(5'-phospho-D-ribitylamino)uracil; 5-Amino-6-(1-D-ribitylamino)uracil; 7-Hydroxy-6-methyl-8-ribityllumazine; L-3,4-Dihydroxybutan-2-one 4-phosphate; 2-Amino-5-formylamino-6-(5-phospho-D-ribosylamino)pyrimidin-4(3H)-one; 2,5-Diamino-6-(5-phospho-D-ribitylamino)pyrimidin-4(3H)-one; Dimethylallyl phosphate; Prenylated FMNH2

Modules complete in this genome
  Riboflavin biosynthesis, plants and bacteria, GTP => riboflavin/FMN/FAD (M00125)

Related pathways
  Pentose phosphate pathway; Pentose and glucuronate interconversions; Purine metabolism; Porphyrin metabolism; Terpenoid backbone biosynthesis
